Organism: Lysinibacillus telephonicus. Proteins placed by automatic annotation (unreviewed entries).

Sub-pathway: CTP from cytidine
Step 1 of 3: uridine/cytidine kinase (EC 2.7.1.48). Genes: udk (EKG35_02880, A0A431UWF4)
  cytidine + ATP = CMP + ADP + H(+) [RHEA:24674]
  uridine + ATP = UMP + ADP + H(+) [RHEA:16825]

Pathway: CTP biosynthesis via salvage pathway (pyrimidine metabolism) in Lysinibacillus telephonicus.
